Path2Models BMID000000142220: Carbon fixation in photosynthetic organisms
Organism: Octadecabacter antarcticus 307
21 reactions and 23 genes.
The model assigns no subsystems; reactions are grouped by the KEGG pathway of their KEGG reaction, so a group may be only a fragment of its pathway. Arrows are two-way because the pipeline did not curate directions.

1. D-fructose-1,6-bisphosphate D-glyceraldehyde-3-phosphate-lyase (glycerone-phosphate-forming), EC 4.1.2.13
   D-fructofuranose 1,6-bisphosphate(4-) ⇌ D-glyceraldehyde 3-phosphate + glycerone phosphate  (intracellular)
   Genes: OAN307_c07050 or OAN307_c27900

2. D-glyceraldehyde-3-phosphate:NAD+ oxidoreductase (phosphorylating), EC 1.2.1.12, 1.2.1.13, 1.2.1.59
   H(+) + NADH(2-) + 3-phosphonato-D-glyceroyl phosphate(4-) ⇌ D-glyceraldehyde 3-phosphate + NAD(+) + phosphate  (intracellular)
   Genes: OAN307_c26680 or OAN307_c28430 or OAN307_c28450

3. D-glyceraldehyde-3-phosphate aldose-ketose-isomerase, EC 5.3.1.1
   glycerone phosphate ⇌ D-glyceraldehyde 3-phosphate  (intracellular)
   Genes: OAN307_c33290

4. Sedoheptulose-7-phosphate:D-glyceraldehyde-3-phosphate glycolaldehyde transferase, EC 2.2.1.1
   sedoheptulose 7-phosphate(2-) + D-glyceraldehyde 3-phosphate ⇌ D-xylulose 5-phosphate(2-) + D-ribose 5-phosphate  (intracellular)
   Genes: OAN307_c00590 or OAN307_c00600 or OAN307_c28400

5. D-ribose-5-phosphate aldose-ketose-isomerase, EC 5.3.1.20, 5.3.1.6
   D-ribulose 5-phosphate(2-) ⇌ D-ribose 5-phosphate  (intracellular)
   Genes: OAN307_c16250

6. D-Ribulose-5-phosphate 3-epimerase, EC 5.1.3.1
   D-xylulose 5-phosphate(2-) ⇌ D-ribulose 5-phosphate(2-)  (intracellular)
   Genes: OAN307_c06970

7. D-Fructose 6-phosphate:D-glyceraldehyde-3-phosphate glycolaldehyde transferase, EC 2.2.1.1
   D-xylulose 5-phosphate(2-) + D-erythrose 4-phosphate(2-) ⇌ D-glyceraldehyde 3-phosphate + beta-D-fructofuranose 6-phosphate(2-)  (intracellular)
   Genes: OAN307_c00590 or OAN307_c00600 or OAN307_c28400

8. D-glyceraldehyde-3-phosphate:NADP+ oxidoreductase (phosphorylating), EC 1.2.1.13, 1.2.1.59
   H(+) + 3-phosphonato-D-glyceroyl phosphate(4-) + NADPH ⇌ NADP(+) + D-glyceraldehyde 3-phosphate + phosphate  (intracellular)
   Genes: OAN307_c26680 or OAN307_c28430 or OAN307_c28450

9. (S)-Malate:NADP+ oxidoreductase(oxaloacetate-decarboxylating), EC 1.1.1.38, 1.1.1.39, 1.1.1.40, 4.1.1.3
   CO(2) + pyruvate + NADPH ⇌ NADP(+) + (S)-malate  (intracellular)
   Genes: OAN307_c37090 or OAN307_c47890

10. (S)-malate:NAD+ oxidoreductase, EC 1.1.1.299, 1.1.1.37, 1.1.1.38
   H(+) + NADH(2-) + oxaloacetate ⇌ NAD(+) + (S)-malate  (intracellular)
   Genes: OAN307_c41550

11. (S)-malate:NAD+ oxidoreductase (decarboxylating), EC 1.1.1.38, 1.1.1.39, 1.1.1.40, 4.1.1.3
   NAD(+) + (S)-malate ⇌ NADH(2-) + CO(2) + pyruvate  (intracellular)
   Genes: OAN307_c37090 or OAN307_c47890

12. ATP:oxaloacetate carboxy-lyase (transphosphorylating;phosphoenolpyruvate-forming), EC 4.1.1.49
   CO(2) + ADP + phosphoenolpyruvate ⇌ ATP + oxaloacetate  (intracellular)
   Genes: OAN307_c03110

13. L-Aspartate:2-oxoglutarate aminotransferase, EC 2.6.1.1
   oxaloacetate + L-glutamate ⇌ 2-oxoglutarate + L-aspartate(1-)  (intracellular)
   Genes: OAN307_c15610

14. L-Alanine:2-oxoglutarate aminotransferase, EC 2.6.1.2
   pyruvate + L-glutamate ⇌ 2-oxoglutarate + L-alanine zwitterion  (intracellular)
   Genes: OAN307_c04100 or OAN307_c10730 or OAN307_c34550 or OAN307_c15610

15. phosphate:oxaloacetate carboxy-lyase (adding phosphate;phosphoenolpyruvate-forming), EC 4.1.1.31
   H(+) + oxaloacetate + phosphate ⇌ CO(2) + H2O + phosphoenolpyruvate  (intracellular)
   Genes: OAN307_c03110

16. 3-phospho-D-glycerate carboxy-lyase (dimerizing; D-ribulose-1,5-bisphosphate-forming), EC 4.1.1.39
   2 H(+) + 2 3-phospho-D-glycerate ⇌ D-ribulose 1,5-bisphosphate(4-) + CO(2) + H2O  (intracellular)
   Genes: OAN307_c00690

17. ATP:pyruvate,phosphate phosphotransferase, EC 2.7.9.1
   pyruvate + ATP + phosphate ⇌ H(+) + diphosphate(3-) + AMP + phosphoenolpyruvate  (intracellular)
   Genes: OAN307_c15440

18. (S)-malate:NADP+ oxidoreductase, EC 1.1.1.299, 1.1.1.82
   H(+) + oxaloacetate + NADPH ⇌ NADP(+) + (S)-malate  (intracellular)
   Genes: OAN307_c41550

19. D-Fructose-1,6-bisphosphate 1-phosphohydrolase, EC 3.1.3.11
   H2O + D-fructofuranose 1,6-bisphosphate(4-) ⇌ beta-D-fructofuranose 6-phosphate(2-) + phosphate  (intracellular)
   Genes: OAN307_c11180

20. Sedoheptulose 1,7-bisphosphate D-glyceraldehyde-3-phosphate-lyase, EC 4.1.2.-, 4.1.2.13
   D-erythrose 4-phosphate(2-) + glycerone phosphate ⇌ sedoheptulose 1,7-bisphosphate(4-)  (intracellular)
   Genes: OAN307_c07050 or OAN307_c27900

21. ATP:3-phospho-D-glycerate 1-phosphotransferase, EC 2.7.2.3
   3-phosphonato-D-glyceroyl phosphate(4-) + ADP ⇌ 3-phospho-D-glycerate + ATP  (intracellular)
   Genes: OAN307_c27890